Organism: Hordeum vulgare
Source: MapMan bin assignment (PLAZA 5.0)

Genes assigned to this bin (1):
- Horvu_MOREX_7H01G251400

MapMan bin: Protein translocation > nucleus > nucleocytoplasmic transport > cargo receptor activities > import karyopherin (IMB5)
Identifier: 23.5.1.2.6
Parent bin: Protein translocation > nucleus > nucleocytoplasmic transport > cargo receptor activities
